Isoprenoid biosynthesis in Heliorestis convoluta HH

Genome GCF_009649955.1 (Clostridia); 10 of 18 orthologous groups present.

- GpsA, Glycerol-3-phosphate dehydrogenase (COG0240; EC 1.1.1.94): FTV88_RS07670 (WP_153726564.1, 341 aa)
- GldA, Glycerol dehydrogenase (COG0371; EC 1.1.1.6): FTV88_RS15455 (WP_153726433.1, 368 aa)
- LldD, Isopentenyl-diphosphate delta-isomerase (COG1304; EC 5.3.3.2): FTV88_RS00135 (WP_153723823.1, 336 aa), FTV88_RS07640 (WP_153725085.1, 374 aa)
- Dxr, 1-deoxy-D-xylulose 5-phosphate reductoisomerase (COG0743; EC 1.1.1.267): FTV88_RS09705 (WP_153725447.1, 391 aa)
- IspA, Geranylgeranyl pyrophosphate synthase (COG0142; EC 2.5.1.10): FTV88_RS01650 (WP_153726457.1, 292 aa), FTV88_RS07520 (WP_153725066.1, 273 aa), FTV88_RS07560 (WP_153725072.1, 318 aa)
- IspD, 2-C-methyl-D-erythritol 4-phosphate cytidylyltransferase (COG1211; EC 2.7.7.60): FTV88_RS14310 (WP_243137184.1, 406 aa)
- IspE, 4-diphosphocytidyl-2-C-methyl-D-erythritol 2-phosphate synthase (COG1947; EC 2.7.1.148): FTV88_RS11860 (WP_207707867.1, 303 aa)
- IspF, 2-C-methyl-D-erythritol 2,4-cyclodiphosphate synthase (COG0245; EC 4.6.1.12): FTV88_RS14310 (WP_243137184.1, 406 aa)
- IspG, 4-hydroxy-3-methylbut-2-enyl diphosphate synthase IspG/GcpE (COG0821; EC 1.17.7.1;EC 1.17.7.3): FTV88_RS09715 (WP_153725449.1, 356 aa)
- IspH, 4-Hydroxy-3-methylbut-2-enyl diphosphate reductase IspH (COG0761; EC 1.17.7.4): FTV88_RS07435 (WP_243137489.1, 679 aa)
Not found in this genome: GlpA (COG0578), DAK1 (COG2376), PksG (COG3425), HMG1 (COG1257), ERG12 (COG1577), ERG8 (COG3890), MVD1 (COG3407), Idi (COG1443)
